Organism: Aestuariibaculum lutulentum L182, genome GCF_032926325.1 (Bacteroidota); 7 of 12 orthologous groups of one pathway present.

- AtpA, FoF1-type ATP synthase, alpha subunit (COG0056; EC 7.1.2.2): R1X58_RS05725 (WP_240572400.1, 526 aa)
  ATP + H2O + 4 H(+)(in) = ADP + phosphate + 5 H(+)(out)
- AtpD, FoF1-type ATP synthase, beta subunit (COG0055; EC 7.1.2.2): R1X58_RS05005 (WP_240572257.1, 502 aa)
  ATP + H2O + 4 H(+)(in) = ADP + phosphate + 5 H(+)(out)
- AtpG, FoF1-type ATP synthase, gamma subunit (COG0224; EC 7.1.2.2): R1X58_RS05720 (WP_240572399.1, 286 aa)
  ATP + H2O + 4 H(+)(in) = ADP + phosphate + 5 H(+)(out)
- AtpH, FoF1-type ATP synthase, delta subunit (COG0712; EC 7.1.2.2): R1X58_RS05730 (WP_240572401.1, 178 aa)
  ATP + H2O + 4 H(+)(in) = ADP + phosphate + 5 H(+)(out)
- AtpC, FoF1-type ATP synthase, epsilon subunit (COG0355; EC 7.1.2.2): R1X58_RS05010 (WP_188214463.1, 97 aa)
  ATP + H2O + 4 H(+)(in) = ADP + phosphate + 5 H(+)(out)
- AtpB, FoF1-type ATP synthase, membrane subunit a (COG0356; EC 7.1.2.2): R1X58_RS05745 (WP_240572403.1, 374 aa)
  ATP + H2O + 4 H(+)(in) = ADP + phosphate + 5 H(+)(out)
- AtpF, FoF1-type ATP synthase, membrane subunit b or b' (COG0711; EC 7.1.2.2): R1X58_RS05735 (WP_240572402.1, 166 aa)
  ATP + H2O + 4 H(+)(in) = ADP + phosphate + 5 H(+)(out)
Not found in this genome: AtpE (COG0636), AtpI (COG3312), AtpZ (COG5336), Atp1 (COG5756), AtpR (COG5757)

Pathway or system: FoF1-type ATP synthase.
